Pathway: Pentose phosphate pathway - Halobacteriovorax marinus
KEGG pathway bmx00030
Organism: Halobacteriovorax marinus (Prokaryotes > Bacteria > Bdellovibrionota > Halobacteriovorax)
Derived from the reference map by orthology, which does not show that the pathway is active here.
Class: Metabolism > Carbohydrate metabolism

[Pentose phosphate pathway, non-oxidative phase, fructose-6P => ribose-5P (module M00007, complete in this genome)]
1. D-Fructose 6-phosphate + D-Glyceraldehyde 3-phosphate <=> D-Erythrose 4-phosphate + D-Xylulose 5-phosphate (R01067, EC 2.2.1.1). Catalysed by transketolase: BMS_0336, BMS_0337, BMS_1113, tkt' (BMS_3150), tkt (BMS_3151).
2. D-Erythrose 4-phosphate + D-Fructose 6-phosphate <=> Sedoheptulose 7-phosphate + D-Glyceraldehyde 3-phosphate. Sedoheptulose 7-phosphate + D-Glyceraldehyde 3-phosphate <=> D-Erythrose 4-phosphate + D-Fructose 6-phosphate (R08575, EC 2.2.1.2). Catalysed by transaldolase: tal (BMS_2020).
3. Sedoheptulose 7-phosphate + D-Glyceraldehyde 3-phosphate <=> D-Ribose 5-phosphate + D-Xylulose 5-phosphate (R01641, EC 2.2.1.1). Catalysed by transketolase: BMS_0336, BMS_0337, BMS_1113, tkt', tkt.
4. D-Xylulose 5-phosphate <=> D-Ribulose 5-phosphate. D-Ribulose 5-phosphate <=> D-Xylulose 5-phosphate (R01529, EC 5.1.3.1). Catalysed by ribulose-phosphate 3-epimerase: rpe (BMS_3419).
5. D-Ribulose 5-phosphate <=> D-Ribose 5-phosphate. D-Ribose 5-phosphate <=> D-Ribulose 5-phosphate (R01056, EC 5.3.1.6). Catalysed by ribose 5-phosphate isomerase B: rpiB (BMS_3033).

[Pentose phosphate pathway (Pentose phosphate cycle) (module M00004, partly present)]
1. beta-D-Glucose 6-phosphate => D-Glucono-1,5-lactone 6-phosphate. Reaction R02736 or R10907. No gene is listed for this step.
2. D-Glucono-1,5-lactone 6-phosphate => 6-Phospho-D-gluconate. Reaction R02035. No gene is listed for this step.
3. 6-Phospho-D-gluconate => D-Ribulose 5-phosphate. Reaction R01528 or R10221. No gene is listed for this step.
4. D-Ribulose 5-phosphate <=> D-Xylulose 5-phosphate. Reaction R01529 (rpe), as in step 4 of module M00007.
5. From the product of step 3: D-Ribulose 5-phosphate <=> D-Ribose 5-phosphate. Reaction R01056 (rpiB), as in step 5 of module M00007.
6. D-Ribose 5-phosphate + D-Xylulose 5-phosphate <=> Sedoheptulose 7-phosphate + D-Glyceraldehyde 3-phosphate. Reaction R01641 (BMS_0336, BMS_0337, BMS_1113, tkt', tkt), as in step 3 of module M00007.
7. Sedoheptulose 7-phosphate + D-Glyceraldehyde 3-phosphate <=> D-Erythrose 4-phosphate + D-Fructose 6-phosphate. Reaction R08575 (tal), as in step 2 of module M00007.
8. D-Erythrose 4-phosphate + D-Xylulose 5-phosphate <=> D-Fructose 6-phosphate + D-Glyceraldehyde 3-phosphate. Reaction R01067 (BMS_0336, BMS_0337, BMS_1113, tkt', tkt), as in step 1 of module M00007.
9. D-Fructose 6-phosphate <=> alpha-D-Glucose 6-phosphate. alpha-D-Glucose 6-phosphate <=> D-Fructose 6-phosphate (R13199, EC 5.3.1.9). Catalysed by glucose-6-phosphate isomerase: pgi (BMS_2752).
10. alpha-D-Glucose 6-phosphate <=> beta-D-Glucose 6-phosphate (R02739, EC 5.3.1.9). Catalysed by glucose-6-phosphate isomerase: pgi.

[Formaldehyde assimilation, ribulose monophosphate pathway (module M00345, partly present)]
1. D-Ribulose 5-phosphate + Formaldehyde <=> D-arabino-Hex-3-ulose 6-phosphate. Reaction R05338. No gene is listed for this step.
2. D-arabino-Hex-3-ulose 6-phosphate <=> D-Fructose 6-phosphate. Reaction R05339. No gene is listed for this step.
3. D-Fructose 6-phosphate => D-Fructose 1,6-bisphosphate. ATP + D-Fructose 6-phosphate <=> ADP + D-Fructose 1,6-bisphosphate (R00756, EC 2.7.1.11). Catalysed by 6-phosphofructokinase 1: pfkA (BMS_3041).
4. D-Fructose 1,6-bisphosphate <=> D-Glyceraldehyde 3-phosphate. D-Fructose 1,6-bisphosphate <=> Glycerone phosphate + D-Glyceraldehyde 3-phosphate (R01068, EC 4.1.2.13). Catalysed by fructose-bisphosphate aldolase, class II: fba (BMS_1222).

[Further reactions]
- D-Ribose 5-phosphate <=> 5-Phospho-alpha-D-ribose 1-diphosphate. ATP + D-Ribose 5-phosphate <=> AMP + 5-Phospho-alpha-D-ribose 1-diphosphate (R01049, EC 2.7.6.1). Catalysed by ribose-phosphate pyrophosphokinase: prs (BMS_3407).
- alpha-D-Glucose 6-phosphate <=> beta-D-Fructose 6-phosphate (R02740, EC 5.3.1.9). Catalysed by glucose-6-phosphate isomerase: pgi.
- alpha-D-Ribose 1-phosphate <=> D-Ribose 5-phosphate (R01057, EC 5.4.2.2). Catalysed by phosphoglucomutase: pgmA (BMS_2512).
- 2-Deoxy-D-ribose 5-phosphate <=> D-Glyceraldehyde 3-phosphate. 2-Deoxy-D-ribose 5-phosphate <=> D-Glyceraldehyde 3-phosphate + Acetaldehyde (R01066, EC 4.1.2.4). Catalysed by deoxyribose-phosphate aldolase: deoC (BMS_2058).

[Modules complete in this genome]
- PRPP biosynthesis, ribose-5P => PRPP (M00005)
- Pentose phosphate pathway, non-oxidative phase, fructose-6P => ribose-5P (M00007)
